A KEGG organism pathway
Organism: Solilutibacter oculi (Prokaryotes > Bacteria > other Gammaproteobacteria > Solilutibacter)
Genes are placed on KEGG's reference pathway by orthology. The organism may not use every step.
Only part of this genome's gene assignments is listed here.

Reactions
D-Glucose 1-phosphate => dTDP-glucose. dTTP + D-Glucose 1-phosphate <=> Diphosphate + dTDP-glucose (R02328, EC 2.7.7.24). Catalysed by glucose-1-phosphate thymidylyltransferase: rfbA (DCD74_08410).
dTDP-glucose => dTDP-4-oxo-6-deoxy-D-glucose. dTDP-glucose <=> dTDP-4-oxo-6-deoxy-D-glucose + H2O (R06513, EC 4.2.1.46). Catalysed by dTDP-glucose 4,6-dehydratase: rfbB (DCD74_08415).

The pathway described above: Acarbose and validamycin biosynthesis - Solilutibacter oculi
KEGG pathway lue00525
Class: Metabolism > Biosynthesis of other secondary metabolites
